# Teichoic acid biosynthesis - Novibacillus thermophilus
KEGG pathway ntr00552
Organism: Novibacillus thermophilus (Prokaryotes > Bacteria > Bacilli > Novibacillus)
The steps and any description are KEGG's general ones. This genome's genes are matched to them by orthology.
Class: Metabolism > Glycan biosynthesis and metabolism

## Reactions
- di-trans,poly-cis-Undecaprenyl diphosphate => di-trans,poly-cis-Undecaprenyl phosphate. di-trans,poly-cis-Undecaprenyl diphosphate + H2O <=> di-trans,poly-cis-Undecaprenyl phosphate + Orthophosphate (R05627, EC 3.6.1.27). Catalysed by undecaprenyl-diphosphatase: B0W44_02820.
- CDP-glycerol + 4-O-[(2R)-1-Glycerophospho]-N-acetyl-beta-D-mannosaminyl-(1->4)-N-acetyl-alpha-D-glucosaminyl-diphospho-ditrans,octacis-undecaprenol => PolyGroP-WTA. n CDP-glycerol + 4-O-[(2R)-1-Glycerophospho]-N-acetyl-beta-D-mannosaminyl-(1->4)-N-acetyl-alpha-D-glucosaminyl-diphospho-ditrans,octacis-undecaprenol <=> n CMP + PolyGroP-WTA (R12861, EC 2.7.8.12). Catalysed by CDP-glycerol glycerophosphotransferase: B0W44_16375.
- UDP-D-glucose + 1,2-Diacyl-sn-glycerol => beta-Glc-DAG. UDP-D-glucose + 1,2-Diacyl-sn-glycerol <=> UDP + beta-Glc-DAG (R12898, EC 2.4.1.315). Catalysed by processive 1,2-diacylglycerol beta-glucosyltransferase: B0W44_06180, B0W44_12895.
- UDP-D-glucose + beta-Glc-DAG => Glc2-DAG. UDP-D-glucose + beta-Glc-DAG <=> UDP + Glc2-DAG (R12899, EC 2.4.1.315). Catalysed by processive 1,2-diacylglycerol beta-glucosyltransferase: B0W44_06180, B0W44_12895.

## Other genes on the map
- B0W44_16470: hypothetical protein [K01005; EC 2.7.8.-]
- B0W44_16475: hypothetical protein [K01005; EC 2.7.8.-]
- B0W44_16605: hypothetical protein [K01005; EC 2.7.8.-]
